L-phenylalanine biosynthesis in Microbacter margulisiae

Class: Amino-acid biosynthesis. Proteins placed by automatic annotation (unreviewed entries).

Sub-pathway: phenylpyruvate from prephenate
Step 1 of 1: prephenate dehydratase (EC 4.2.1.51). Genes: FHX64_002241 (A0A7W5H1W2)
  prephenate + H(+) = 3-phenylpyruvate + CO2 + H2O [RHEA:21648]
